EMBL GEMs Acetobacterium dehalogenans DSM 11527: Glycerolipid metabolism
Organism: Acetobacterium dehalogenans DSM 11527
3 reactions and 8 genes.
The model file names no subsystems; reactions are grouped by the subsystem or pathway that their identifiers have in BiGG, VMH, KEGG or MetaCyc, so a group may be only a fragment of its pathway.

reaction | equation | compartment | EC | gene rule | PMID
Alcohol dehydrogenase  glycerol  NADP | D-Glyceraldehyde + H+ + NADPH => Glycerol + NADP+ | cytosol | 1.1.1.72 | WP_026394842.1 or WP_026396170.1 | -
Glycerol dehydratase | Glycerol => H2O + 3-Hydroxypropanal | cytosol | 4.2.1.30 | WP_026396055.1 and WP_026396056.1 and WP_026396057.1 | -
Dihydroxyacetone kinase | ATP + Dihydroxyacetone => ADP + Dihydroxyacetone phosphate + H+ | cytosol | 2.7.1.29 | WP_026393279.1 or WP_051355827.1 or WP_084504937.1 | -

Genes: WP_026394842.1, WP_026396170.1, WP_026393279.1, WP_051355827.1, WP_084504937.1, WP_026396055.1, WP_026396056.1, WP_026396057.1